Protein pupylation in Streptomyces niveus

Class: Protein modification. Proteins placed by automatic annotation (unreviewed entries).

Other members. Genes: pafA (BBN63_28360, A0A1U9QZ85)
